Selenocompound metabolism in unclassified Clostridiales 2 (metagenomic species pangenome msp_1288)
Subsystem of Gut microbiome atlas model msp_1288, a genome-scale metabolic model of unclassified Clostridiales 2 (metagenomic species pangenome msp_1288). It holds 3 reactions.
The model file names no subsystems; reactions are grouped by the subsystem or pathway that their identifiers have in BiGG, VMH, KEGG or MetaCyc, so a group may be only a fragment of its pathway.

reaction | equation | compartment | EC | gene rule | PMID
Selenomethionine methanethiol-lyase (deaminating) | H2O + Selenomethionine <-> NH3 + 2-Oxobutyrate + Methaneselenol | cytosol | 4.4.1.11 | - | -
O-Succinyl-L-homoserine succinate-lyase (adding cysteine) | Selenocysteine + O-Succinylhomoserine <-> Succinate + H+ + Selenocystathionine | cytosol | 2.5.1.48 | - | -
O-Phosphorylhomoserine succinate-lyase (adding cysteine) | Selenocysteine + O-Phosphorylhomoserine <-> Phosphate + H+ + Selenocystathionine | cytosol | 2.5.1.48 | - | -